# RNA processing > pre-mRNA splicing > spliceosome-associated non-snRNP MOS4-associated complex (MAC) > core components > component MOS4

Organism: Erigeron canadensis
Source: MapMan bin assignment (PLAZA 5.0)

Genes assigned to this bin (1):
- ECA240G0871

Identifier: 16.2.5.1.1
Parent bin: RNA processing > pre-mRNA splicing > spliceosome-associated non-snRNP MOS4-associated complex (MAC) > core components
